Thiamine diphosphate biosynthesis in Arcanobacterium buesumense

Class: Cofactor biosynthesis. Proteins placed by automatic annotation (unreviewed entries).

Sub-pathway: thiamine diphosphate from thiamine phosphate
Step 1 of 1: thiamine-phosphate kinase (EC 2.7.4.16). Genes: thiL (HC352_05295, A0A6H2ELN0)
  thiamine phosphate + ATP = thiamine diphosphate + ADP [RHEA:15913]
